# Phytohormone action > auxin > transport > polar auxin transport > regulatory protein (BIG)

Organism: Petunia axillaris
Source: MapMan bin assignment (PLAZA 5.0)

Genes assigned to this bin (1):
- Peaxi162Scf00020g02342

Identifier: 11.2.4.1.3
Parent bin: Phytohormone action > auxin > transport > polar auxin transport
